pentose phosphate pathway (oxidative branch)

Organism: Streptococcus pneumoniae Taiwan19F-14
Source: SPNE487213Cyc 17.0 (computationally predicted pathway/genome database)

Steps:
1. β-D-glucose 6-phosphate + NADP+ => 6-phospho D-glucono-1,5-lactone + NADPH + H+ (EC 1.1.1.49; GLU6PDEHYDROG-RXN)
   enzyme: glucose-6-phosphate 1-dehydrogenase, encoded by zwf (SPT_0986); located in cytoplasm
2. 6-phospho D-glucono-1,5-lactone + H2O => H+ + 6-phospho D-gluconate (EC 3.1.1.31; 6PGLUCONOLACT-RXN)
   enzyme: 6-phosphogluconolactonase, encoded by zwf (SPT_0986); located in cytoplasm; evidence: computational, PMID 15189570
3. 6-phospho D-gluconate + NADP+ => D-ribulose 5-phosphate + CO2 + NADPH (EC 1.1.1.44; RXN-9952)
   enzyme: 6-phosphogluconate dehydrogenase, encoded by gnd (SPT_0418); located in cytoplasm
4. 6-phospho D-gluconate + NAD(P)+ => D-ribulose 5-phosphate + CO2 + NAD(P)H (EC 1.1.1; 6PGLUCONDEHYDROG-RXN)
   enzyme: 6-phosphogluconate dehydrogenase, encoded by gnd (SPT_0418); located in cytoplasm; evidence: computational, PMID 15189570
   follows step 2

Genes (2): zwf, gnd

Identifier: OXIDATIVEPENT-PWY
Pathway class: Pentose Phosphate Pathways
Part of: pentose phosphate pathway
Linked pathways: D-ribulose 5-phosphate -> pentose phosphate pathway (non-oxidative branch)
Evidence: computational
